One subsystem of 16bestgem Desmarestia herbacea MALE, a genome-scale metabolic model of Desmarestia herbacea: 6 reactions and 24 genes.

1. (R)-Mevalonate:NADP+ oxidoreductase (CoA acylating)
   2 NADP+ + CoA + (R)-mevalonate <=> 2 H+ + 2 NADPH + (S)-3-hydroxy-3-methylglutaryl-CoA  (cytosol)
   Genes: (D_herbacea_M_contig50_11960_1) or (D_herbacea_M_contig50_11961_1) or (D_herbacea_M_contig333_8921_1) or (D_herbacea_M_contig50_11960_1 and D_herbacea_M_contig50_11961_1 and D_herbacea_M_contig333_8921_1) or (D_herbacea_M_contig50_11960_1 and D_herbacea_M_contig50_11961_1) or (D_herbacea_M_contig50_11958_1)

2. (S)-3-Hydroxy-3-methylglutaryl-CoA acetoacetyl-CoA-lyase
   acetoacetyl-CoA + H2O + acetyl-CoA <=> H+ + CoA + (S)-3-hydroxy-3-methylglutaryl-CoA  (cytosol)
   Genes: (D_herbacea_M_contig5_11823_1 and D_herbacea_M_contig5_11824_1) or (D_herbacea_M_contig123_1620_1 and D_herbacea_M_contig123_1621_1) or (D_herbacea_M_contig335_8939_1 and D_herbacea_M_contig216_5735_1) or (D_herbacea_M_contig216_5735_1) or (D_herbacea_M_contig123_1620_1) or (D_herbacea_M_contig335_8939_1) or (D_herbacea_M_contig123_1621_1)

3. Acetyl-CoA:acetyl-CoA C-acetyltransferase
   2 acetyl-CoA <=> acetoacetyl-CoA + CoA  (cytosol)
   Genes: (D_herbacea_M_contig56_12732_1) or (D_herbacea_M_contig128_1844_1 and D_herbacea_M_contig128_1843_1) or (D_herbacea_M_contig143_2588_1) or (D_herbacea_M_contig31_8364_1) or (D_herbacea_M_contig51_12109_1) or (D_herbacea_M_contig372_9582_1) or (D_herbacea_M_contig67_13925_1) or (D_herbacea_M_contig128_1844_1) or (D_herbacea_M_contig2_4986_1)

4. ATP:(R)-mevalonate 5-phosphotransferase
   (R)-mevalonate + ATP <=> H+ + (R)-5-phosphomevalonate + ADP  (cytosol)
   Genes: D_herbacea_M_contig251_6752_1

5. ATP:isopentenyl phosphate phosphotransferase
   3-methylbut-3-en-1-yl phosphate + ATP <=> 3-methylbut-3-en-1-yl diphosphate + ADP  (cytosol)
   Genes: D_herbacea_M_contig244_6570_1

6. Isopentenyl-diphosphate delta3-delta2-isomerase
   3-methylbut-3-en-1-yl diphosphate <=> prenyl diphosphate  (cytosol)
   Genes: (D_herbacea_M_contig116_1301_1) or (D_herbacea_M_contig45_11036_1) or (D_herbacea_M_contig497_11734_1)

Genes: D_herbacea_M_contig50_11960_1, D_herbacea_M_contig50_11961_1, D_herbacea_M_contig333_8921_1, D_herbacea_M_contig50_11958_1, D_herbacea_M_contig56_12732_1, D_herbacea_M_contig128_1844_1, D_herbacea_M_contig128_1843_1, D_herbacea_M_contig143_2588_1, D_herbacea_M_contig31_8364_1, D_herbacea_M_contig51_12109_1, D_herbacea_M_contig372_9582_1, D_herbacea_M_contig67_13925_1, D_herbacea_M_contig2_4986_1, D_herbacea_M_contig5_11823_1, D_herbacea_M_contig5_11824_1, D_herbacea_M_contig123_1620_1, D_herbacea_M_contig123_1621_1, D_herbacea_M_contig335_8939_1, D_herbacea_M_contig216_5735_1, D_herbacea_M_contig116_1301_1, D_herbacea_M_contig45_11036_1, D_herbacea_M_contig497_11734_1, D_herbacea_M_contig251_6752_1, D_herbacea_M_contig244_6570_1

Subsystem: mevalonate pathway IV (archaea)